Chromatin organisation > post-translational histone modification > histone lysine methylation > COMPASS histone trimethylation complex > component RBL
Oropetium thomaeum, MapMan bin assignment (PLAZA 5.0)

Identifier: 12.3.3.1.2
Parent bin: Chromatin organisation > post-translational histone modification > histone lysine methylation > COMPASS histone trimethylation complex

Genes assigned to this bin (1):
- Ot_Chr4_g00456
